EMBL GEMs Rickettsia asembonensis NMRCii: Valine, leucine and isoleucine degradation
Organism: Rickettsia asembonensis NMRCii
3 reactions and 2 genes.
The model file names no subsystems; reactions are grouped by the subsystem or pathway that their identifiers have in BiGG, VMH, KEGG or MetaCyc, so a group may be only a fragment of its pathway.

- H2O + Trans-2-Methylbut-2-enoyl-CoA <=> (S)-3-Hydroxy-2-methylbutyryl-CoA in the cytosol. 2 Methylprop 2 enoyl CoA  2 Methylbut 2 enoyl CoA (EC 4.2.1.17), no gene assigned.
- Nicotinamide adenine dinucleotide + (S)-3-Hydroxy-2-methylbutyryl-CoA <=> H+ + Nicotinamide adenine dinucleotide - reduced + 2-Methyl-3-acetoacetyl-CoA in the cytosol. 3 hydroxyacyl CoA dehydrogenase  2 Methylacetoacetyl CoA (EC 1.1.1.35), encoded by WP_041078563.1.
- Coenzyme A + 2-Methyl-3-acetoacetyl-CoA => Acetyl-CoA + Propanoyl-CoA in the cytosol. 2-Methylacetyl-CoA thiolase (EC 2.3.1.9), encoded by WP_041078246.1.